Organism: Polaribacter vadi. Proteins placed by automatic annotation (unreviewed entries).

Member: dTDP-4-dehydrorhamnose 3,5-epimerase (EC 5.1.3.13). Genes: LPB3_01845 (A0A1B8U2S3)
  dTDP-4-dehydro-6-deoxy-alpha-D-glucose = dTDP-4-dehydro-beta-L-rhamnose [RHEA:16969]
Member: dTDP-4-dehydrorhamnose reductase (EC 1.1.1.133). Genes: LPB3_07255 (A0A1B8TXF7)
  dTDP-beta-L-rhamnose + NADP(+) = dTDP-4-dehydro-beta-L-rhamnose + NADPH + H(+) [RHEA:21796]

Pathway: dTDP-L-rhamnose biosynthesis (carbohydrate biosynthesis) in Polaribacter vadi.
